Organism: Phyllostachys edulis
Source: MapMan bin assignment (PLAZA 5.0)

Genes assigned to this bin (2):
- PH02Gene24198
- PH02Gene21444

MapMan bin: Carbohydrate metabolism > starch metabolism > biosynthesis > starch synthase activities > starch synthase (SSIV)
Identifier: 3.2.2.4.4
Parent bin: Carbohydrate metabolism > starch metabolism > biosynthesis > starch synthase activities
